Entner-Doudoroff pathway in Loktanella salsilacus

Class: Carbohydrate metabolism. Proteins placed by automatic annotation (unreviewed entries).

Member: phosphogluconate dehydratase (EC 4.2.1.12). Genes: edd (SAMN04488004_106173, A0A1I4EBQ1)
  6-phospho-D-gluconate = 2-dehydro-3-deoxy-6-phospho-D-gluconate + H2O [RHEA:17277]
